# Flagellar assembly - Pseudomonas silvicola
KEGG pathway psiv02040
Organism: Pseudomonas silvicola (Prokaryotes > Bacteria > other Gammaproteobacteria > Pseudomonas)
Genes are placed on KEGG's reference pathway by orthology. The organism may not use every step.
Only part of this genome's gene assignments is listed here.
Class: Cellular Processes > Cell motility

[Genes]
  flgB (LZ023_05775): flagellar basal-body rod protein FlgB [K02387]
  flgB (LZ023_31170): flagellar basal-body rod protein FlgB [K02387]
  flgC (LZ023_05780): flagellar basal-body rod protein FlgC [K02388]
  flgC (LZ023_31165): flagellar basal-body rod protein FlgC [K02388]
  flgE (LZ023_05790): flagellar hook protein FlgE [K02390]
  flgE (LZ023_31155): flagellar hook protein FlgE [K02390]
  flgG (LZ023_05800): flagellar basal-body rod protein FlgG [K02392]
  flgG (LZ023_31145): flagellar basal-body rod protein FlgG [K02392]
  flgH (LZ023_31140): flagellar basal body L-ring protein FlgH [K02393]
  LZ023_05810: flagellar basal body P-ring protein FlgI [K02394]
  flgJ (LZ023_05815): peptidoglycan hydrolase FlgJ [K02395]
  flgJ (LZ023_31130): peptidoglycan hydrolase FlgJ [K02395]
  flgK (LZ023_05820): flagellar hook-associated protein 1 [K02396]
  flgK (LZ023_31125): flagellar hook-associated protein 1 [K02396]
  flgM (LZ023_05765): negative regulator of flagellin synthesis FlgM [K02398]
  flgM (LZ023_31190): negative regulator of flagellin synthesis FlgM [K02398]
  LZ023_31195: flagellar protein FlgN [K02399]
  flhA (LZ023_05940): flagellar biosynthesis protein FlhA [K02400]
  flhA (LZ023_30870): flagellar biosynthesis protein FlhA [K02400]
  flhB (LZ023_05935): flagellar biosynthesis protein FlhB [K02401]
  flhB (LZ023_30880): flagellar biosynthesis protein FlhB [K02401]
  flhC (LZ023_05920): flagellar transcriptional activator FlhC [K02402]
  LZ023_05975: FliC/FljB family flagellin [K02406]
  fliD (LZ023_05900): flagellar hook-associated protein 2 [K02407]
  fliD (LZ023_30995): flagellar hook-associated protein 2 [K02407]
  fliE (LZ023_05895): flagellar hook-basal body complex protein FliE [K02408]
  fliE (LZ023_30965): flagellar hook-basal body complex protein FliE [K02408]
  fliF (LZ023_05890): flagellar M-ring protein FliF [K02409]
  fliF (LZ023_30960): flagellar M-ring protein FliF [K02409]
  fliG (LZ023_05885): flagellar motor switch protein FliG [K02410]
  fliG (LZ023_30955): flagellar motor switch protein FliG [K02410]
  fliI (LZ023_05875): flagellum-specific ATP synthase [K02412; EC 7.4.2.8]
  fliI (LZ023_30945): flagellum-specific ATP synthase [K02412; EC 7.4.2.8]
  fliJ (LZ023_05870): flagellar protein FliJ [K02413]
  fliJ (LZ023_30940): flagellar protein FliJ [K02413]
  LZ023_30920: flagellar hook-length control protein FliK [K02414]
  fliL (LZ023_02905): flagellar protein FliL [K02415]
  fliL (LZ023_05860): flagellar protein FliL [K02415]
  fliL (LZ023_30915): flagellar protein FliL [K02415]
  fliM (LZ023_05855): flagellar motor switch protein FliM [K02416]
  fliM (LZ023_30910): flagellar motor switch protein FliM [K02416]
  fliN (LZ023_05850): flagellar motor switch protein FliN [K02417]
  fliN (LZ023_30905): flagellar motor switch protein FliN [K02417]
  fliO (LZ023_05845): flagellar protein FliO/FliZ [K02418]
  fliO (LZ023_30900): flagellar protein FliO/FliZ [K02418]
  fliP (LZ023_05840): flagellar biosynthesis protein FliP [K02419]
  fliP (LZ023_30895): flagellar biosynthesis protein FliP [K02419]
  fliQ (LZ023_05835): flagellar biosynthesis protein FliQ [K02420]
  fliQ (LZ023_30890): flagellar biosynthesis protein FliQ [K02420]
  fliR (LZ023_05830): flagellar biosynthesis protein FliR [K02421]
  fliR (LZ023_30885): flagellar biosynthesis protein FliR [K02421]
  fliS (LZ023_05905): flagellar secretion chaperone FliS [K02422]
  fliS (LZ023_30990): flagellar secretion chaperone FliS [K02422]
  tcyJ (LZ023_05425): L-cystine transport system substrate-binding protein [K02424]
  rpoD (LZ023_07230): RNA polymerase primary sigma factor [K03086]
